# O-Antigen nucleotide sugar biosynthesis - Sphingorhabdus lacus
KEGG pathway slaa00541
Organism: Sphingorhabdus lacus (Prokaryotes > Bacteria > Alphaproteobacteria > Sphingorhabdus)
Genes are placed on KEGG's reference pathway by orthology. The organism may not use every step.
Only part of this genome's gene assignments is listed here.
Class: Metabolism > Glycan biosynthesis and metabolism

## dTDP-L-Rha biosynthesis, Glc-1P => dTDP-L-Rha (module M00793, complete in this genome)
1. D-Glucose 1-phosphate => dTDP-glucose. dTTP + D-Glucose 1-phosphate <=> Diphosphate + dTDP-glucose (R02328, EC 2.7.7.24). Catalysed by glucose-1-phosphate thymidylyltransferase: rfbA (EUU25_16165).
2. dTDP-glucose => dTDP-4-oxo-6-deoxy-D-glucose. dTDP-glucose <=> dTDP-4-oxo-6-deoxy-D-glucose + H2O (R06513, EC 4.2.1.46). Catalysed by dTDP-glucose 4,6-dehydratase: rfbB (EUU25_16175).
3. dTDP-4-oxo-6-deoxy-D-glucose <=> dTDP-4-dehydro-beta-L-rhamnose (R06514, EC 5.1.3.13). Catalysed by dTDP-4-dehydrorhamnose 3,5-epimerase: rfbC (EUU25_16180).
4. dTDP-4-dehydro-beta-L-rhamnose => dTDP-L-rhamnose. dTDP-L-rhamnose + NADP+ <=> dTDP-4-dehydro-beta-L-rhamnose + NADPH + H+ (R02777, EC 1.1.1.133). Catalysed by dTDP-4-dehydrorhamnose reductase: rfbD (EUU25_16170).

## UDP-ManNAcA biosynthesis, UDP-GlcNAc => UDP-ManNAcA (module M01014, complete in this genome)
1. UDP-N-acetyl-alpha-D-glucosamine <=> UDP-N-acetyl-D-mannosamine (R00420, EC 5.1.3.14). Catalysed by UDP-N-acetylglucosamine 2-epimerase (non-hydrolysing): EUU25_06565, EUU25_12245.
2. UDP-N-acetyl-D-mannosamine => UDP-N-acetyl-D-mannosaminouronate. UDP-N-acetyl-D-mannosamine + 2 NAD+ + H2O <=> UDP-N-acetyl-D-mannosaminouronate + 2 NADH + 2 H+ (R03317, EC 1.1.1.336). Catalysed by UDP-N-acetyl-D-mannosaminuronic acid dehydrogenase: EUU25_06570, EUU25_12190.

## Further reactions
  UDP-N-acetyl-alpha-D-glucosamine => UDP-2-acetamido-2,6-dideoxy-beta-L-arabino-hexos-4-ulose. UDP-N-acetyl-alpha-D-glucosamine <=> UDP-2-acetamido-2,6-dideoxy-beta-L-arabino-hexos-4-ulose + H2O (R09697, EC 4.2.1.115). Catalysed by UDP-N-acetylglucosamine 4,6-dehydratase: pseB (EUU25_12185).
  UDP-glucose => UDP-glucuronate. UDP-glucose + H2O + 2 NAD+ <=> UDP-glucuronate + 2 NADH + 2 H+ (R00286, EC 1.1.1.22). Catalysed by UDPglucose 6-dehydrogenase: EUU25_13530.
  D-Mannose 1-phosphate <=> GDP-mannose. GTP + D-Mannose 1-phosphate <=> Diphosphate + GDP-mannose (R00885, EC 2.7.7.13). Catalysed by mannose-1-phosphate guanylyltransferase / mannose-6-phosphate isomerase: EUU25_04655.
  D-Glucose 1-phosphate <=> UDP-glucose. UTP + D-Glucose 1-phosphate <=> Diphosphate + UDP-glucose (R00289, EC 2.7.7.9). Catalysed by UTP--glucose-1-phosphate uridylyltransferase: galU (EUU25_01865).
  N-Acetyl-alpha-D-glucosamine 1-phosphate => UDP-N-acetyl-alpha-D-glucosamine. UTP + N-Acetyl-alpha-D-glucosamine 1-phosphate <=> Diphosphate + UDP-N-acetyl-alpha-D-glucosamine (R00416, EC 2.7.7.23). Catalysed by bifunctional UDP-N-acetylglucosamine pyrophosphorylase / glucosamine-1-phosphate N-acetyltransferase: glmU (EUU25_15870).

## Modules complete in this genome
  dTDP-L-Rha biosynthesis, Glc-1P => dTDP-L-Rha (M00793)
  UDP-ManNAcA biosynthesis, UDP-GlcNAc => UDP-ManNAcA (M01014)
